# Acarbose and validamycin biosynthesis - Acetobacter senegalensis
KEGG pathway asz00525
Organism: Acetobacter senegalensis (Prokaryotes > Bacteria > Alphaproteobacteria > Acetobacter)
Projected from a reference pathway through KEGG orthologs, so not all of it need apply to this organism.
Class: Metabolism > Biosynthesis of other secondary metabolites

Reactions
  D-Glucose 1-phosphate => dTDP-glucose. dTTP + D-Glucose 1-phosphate <=> Diphosphate + dTDP-glucose (R02328, EC 2.7.7.24). Catalysed by glucose-1-phosphate thymidylyltransferase: rmlA (ASN_1736).
  dTDP-glucose => dTDP-4-oxo-6-deoxy-D-glucose. dTDP-glucose <=> dTDP-4-oxo-6-deoxy-D-glucose + H2O (R06513, EC 4.2.1.46). Catalysed by dTDP-glucose 4,6-dehydratase: rmlB (ASN_1737).

Compounds on the reference map, across all species
D-Glucose 1-phosphate; dTDP-glucose; dTDP-4-amino-4,6-dideoxy-D-glucose; Acarbose; dTDP-4-oxo-6-deoxy-D-glucose; Validamycin A; 2-epi-5-epi-Valiolone; 2-epi-5-epi-Valiolone 7-phosphate; 5-epi-Valiolone 7-phosphate; 5-epi-Valiolone; 2-Keto-5-epi-valiolone; Valienone; Valienone 7-phosphate; Salbostatin; Cetoniacytone A; Validoxylamine A; alpha-D-Sedoheptulopyranose 7-phosphate; Acarbose 7IV-phosphate; 5-epi-Valiolol 7-phosphate; 1-epi-Valienol 7-phosphate; 1,7-Diphospho-1-epi-valienol; NDP-1-epi-valienol 7-phosphate; dTDP-acarviose-7-phosphate; 1-epi-Valienol 1-phosphate; NDP-1-epi-valienol; Salbostatin 6'-phosphate; Validamine 7-phosphate; Validone 7-phosphate; Validoxylamine A 7'-phosphate; 2-Amino-5-epi-valiolone; 2-Aminovalienone; Cetoniacytone B; Validamycin B; Valienol 1-phosphate; GDP-valienol; Valienol 7-phosphate

Related pathways
  Pentose phosphate pathway; Amino sugar and nucleotide sugar metabolism
